DTTP biosynthesis in Streptomyces qaidamensis

Class: Pyrimidine metabolism. Proteins placed by automatic annotation (unreviewed entries).

Member: thymidylate synthase (FAD) (EC 2.1.1.148). Genes: thyX (A4E84_29315, A0A143C6Z8)
  dUMP + (6R)-5,10-methylene-5,6,7,8-tetrahydrofolate + NADPH + H(+) = dTMP + (6S)-5,6,7,8-tetrahydrofolate + NADP(+) [RHEA:29043]
